Biotin biosynthesis in Desulfoplanes formicivorans

Class: Cofactor biosynthesis. Proteins placed by automatic annotation (unreviewed entries).

Sub-pathway: 7,8-diaminononanoate from 8-amino-7-oxononanoate (SAM route)
Step 1 of 1: adenosylmethionine--8-amino-7-oxononanoate transaminase (EC 2.6.1.62). Genes: bioA (DPF_1713, A0A194AJT9)
  (8S)-8-amino-7-oxononanoate + S-adenosyl-L-methionine = S-adenosyl-4-methylsulfanyl-2-oxobutanoate + (7R,8S)-7,8-diammoniononanoate [RHEA:16861]

Sub-pathway: biotin from 7,8-diaminononanoate
Step 1 of 2: dethiobiotin synthase (EC 6.3.3.3). Genes: bioD (DPF_1714, A0A194AID6)
  (7R,8S)-7,8-diammoniononanoate + CO2 + ATP = (4R,5S)-dethiobiotin + ADP + phosphate + 3 H(+) [RHEA:15805]
Step 2 of 2: biotin synthase (EC 2.8.1.6). Genes: bioB (DPF_1715, A0A194AIU9)
  (4R,5S)-dethiobiotin + (sulfur carrier)-SH + 2 reduced [2Fe-2S]-[ferredoxin] + 2 S-adenosyl-L-methionine = (sulfur carrier)-H + biotin + 2 5'-deoxyadenosine + 2 L-methionine + 2 oxidized [2Fe-2S]-[ferredoxin] [RHEA:22060]

Not placed at a step:
Member: 8-amino-7-oxononanoate synthase (EC 2.3.1.47). Genes: DPF_1718 (A0A194AJU5)
  6-carboxyhexanoyl-[ACP] + L-alanine + H(+) = (8S)-8-amino-7-oxononanoate + holo-[ACP] + CO2 [RHEA:42288]
